Thiamine diphosphate biosynthesis in Geotrichum candidum

Class: Cofactor biosynthesis. Proteins placed by automatic annotation (unreviewed entries).

Sub-pathway: thiamine diphosphate from thiamine
Step 1 of 1: thiamine diphosphokinase (EC 2.7.6.2). Genes: BN980_GECA17s00043g (A0A0J9XIL7)
  thiamine + ATP = thiamine diphosphate + AMP + H(+) [RHEA:11576]

Sub-pathway: thiamine phosphate from 4-amino-2-methyl-5-diphosphomethylpyrimidine and 4-methyl-5-(2-phosphoethyl)-thiazole
Step 1 of 1: thiamine phosphate synthase (EC 2.5.1.3); hydroxyethylthiazole kinase (EC 2.7.1.50). Genes: BN980_GECA03s03882g (A0A0J9X5W5)
  4-methyl-5-(2-phosphooxyethyl)-thiazole + 4-amino-2-methyl-5-(diphosphooxymethyl)pyrimidine + H(+) = thiamine phosphate + diphosphate [RHEA:22328]
  2-(2-carboxy-4-methylthiazol-5-yl)ethyl phosphate + 4-amino-2-methyl-5-(diphosphooxymethyl)pyrimidine + 2 H(+) = thiamine phosphate + CO2 + diphosphate [RHEA:47848]
  2-[(2R,5Z)-2-carboxy-4-methylthiazol-5(2H)-ylidene]ethyl phosphate + 4-amino-2-methyl-5-(diphosphooxymethyl)pyrimidine + 2 H(+) = thiamine phosphate + CO2 + diphosphate [RHEA:47844]
  5-(2-hydroxyethyl)-4-methylthiazole + ATP = 4-methyl-5-(2-phosphooxyethyl)-thiazole + ADP + H(+) [RHEA:24212]

Not placed at a step:
Member. Genes: BN980_GECA04s07743g (A0A0J9X7A8)
  N(6)-(pyridoxal phosphate)-L-lysyl-[4-amino-5-hydroxymethyl-2-methylpyrimidine phosphate synthase] + L-histidyl-[4-amino-5-hydroxymethyl-2-methylpyrimidine phosphate synthase] + 2 Fe(3+) + 4 H2O = L-lysyl-[4-amino-5-hydroxymethyl-2-methylpyrimidine phosphate synthase] + (2S)-2-amino-5-hydroxy-4-oxopentanoyl-[4-amino-5-hydroxymethyl-2-methylpyrimidine phosphate synthase] + 4-amino-2-methyl-5-(phosphooxymethyl)pyrimidine + 3-oxopropanoate + 2 Fe(2+) + 2 H(+) [RHEA:65756]
